Organism: Rattus norvegicus (translated from human by orthology)

Regulation collected from pathway and interaction resources:
1. A6IHU9 induces transcription of [this gene product] [ExTRI, NTNU.Curated; PMID 17611704]
2. A6ILF7 induces transcription of [this gene product] [ExTRI, NTNU.Curated; PMID 17611704]
3. A6JNT8 regulates transcription of [this gene product] [PAZAR; PMID 19505939]
4. B0BMU5 induces transcription of [this gene product] [ExTRI, NTNU.Curated; PMID 17611704]

Target: Hes3
Identifier: Q04667
Protein name: Transcription factor HES-3